L-threonine degradation via propanoate pathway in Salinicoccus sediminis

Class: Amino-acid degradation. Proteins placed by automatic annotation (unreviewed entries).

Sub-pathway: propanoate from L-threonine
Step 1 of 4: threonine ammonia-lyase (EC 4.3.1.19). Genes: WN59_08990 (A0A0M2SHI5)
  L-threonine = 2-oxobutanoate + NH4(+) [RHEA:22108]
